Hydrolases: acting on ester bonds (EC 3.1) in the metabolic network seed_Seed198094_1 of Bacillus anthracis

- L-Histidinol-phosphate phosphohydrolase (rxn02160): L-histidinol phosphate + H2O => L-histidinol + phosphate [cytoplasm]. Genes: peg.1316. EC 3.1.3.15
- Lysophospholipase L1 (2-acylglycerophosphotidate, n-C12:0) (periplasm) (rxn08796): 1-dodecanoyl-sn-glycerol 3-phosphate + H2O <=> sn-glycerol 3-phosphate + H(+) + dodecanoate [cytoplasm]. Genes: peg.1705 or peg.4631. EC 3.1.1.5
- Lysophospholipase L1 (2-acylglycerophosphotidate, n-C14:0) (periplasm) (rxn08797): sn-glycerol 3-phosphate + H(+) + tetradecanoate <=> 1-tetradecanoyl-sn-glycerol 3-phosphate + H2O [cytoplasm]. Genes: peg.1705 or peg.4631. EC 3.1.1.5
- Lysophospholipase L1 (2-acylglycerophosphotidate, n-C18:0) (periplasm) (rxn08801): sn-glycerol 3-phosphate + H(+) + octadecanoate <=> 1-octadecanoyl-sn-glycero-3-phosphate + H2O [cytoplasm]. Genes: peg.1705 or peg.4631. EC 3.1.1.5
- Lysophospholipase L1 (2-acylglycerophosphoglycerol, n-C12:0) (periplasm) (rxn08810): sn-glycero-3-phospho-(1'-rac-glycerol) + 2 H(+) + dodecanoate <=> 1-dodecanoyl-sn-glycero-3-phospho-(1'-sn-glycerol) + H2O [cytoplasm]. Genes: peg.1705 or peg.4631. EC 3.1.1.5
- Lysophospholipase L2 (2-acylglycerophosphotidate, n-C12:0) (rxn08817): sn-glycerol 3-phosphate + dodecanoate <=> 2-dodecanoyl-sn-glycerol 3-phosphate + H2O [cytoplasm]. Genes: peg.1705 or peg.4631. EC 3.1.1.5
- Lysophospholipase L2 (2-acylglycerophosphotidate, n-C14:0) (rxn08818): sn-glycerol 3-phosphate + tetradecanoate <=> 2-tetradecanoyl-sn-glycerol 3-phosphate + H2O [cytoplasm]. Genes: peg.1705 or peg.4631. EC 3.1.1.5
- Lysophospholipase L2 (2-acylglycerophosphotidate, n-C16:0) (rxn08820): hexadecanoate + sn-glycerol 3-phosphate + 3 H(+) <=> 2-hexadecanoyl-sn-glycerol 3-phosphate + H2O [cytoplasm]. Genes: peg.1705 or peg.4631. EC 3.1.1.5
- Lysophospholipase L2 (2-acylglycerophosphotidate, n-C18:0) (rxn08822): sn-glycerol 3-phosphate + 3 H(+) + octadecanoate <=> 2-octadecanoyl-sn-glycerol 3-phosphate + H2O [cytoplasm]. Genes: peg.1705 or peg.4631. EC 3.1.1.5
- 2'-Deoxyuridine 5'-monophosphate phosphohydrolase (rxn01521): dUMP + H2O => 2'-deoxyuridine + phosphate [cytoplasm]. Genes: peg.5234 or peg.2905 or peg.3106 or peg.3983 or peg.5639. EC 3.1.3.5, 3.1.3.89, 3.1.3.2
- 2'-Deoxycytidine 5'-monophosphate phosphohydrolase (rxn01218): dCMP + H2O => 2'-deoxycytidine + phosphate [cytoplasm]. Genes: peg.2905 or peg.3983 or peg.5639. EC 3.1.3.5, 3.1.3.89, 3.1.3.2
- Thymidylate 5'-phosphohydrolase (rxn01145): dTMP + H2O => thymidine + phosphate [cytoplasm]. Genes: peg.2905 or peg.3983 or peg.5639. EC 3.1.3.5, 3.1.3.89
- 2'-Deoxyadenosine 5'-monophosphate phosphohydrolase (rxn01507): dAMP + H2O => 2'-deoxyadenosine + phosphate [cytoplasm]. Genes: peg.2905 or peg.3983 or peg.5639. EC 3.1.3.5, 3.1.3.89, 3.1.3.2
- dGTP triphosphohydrolase (rxn01352): H(+) + triphosphate + 2'-deoxyguanosine <=> dGTP + H2O [cytoplasm]. Genes: peg.1026 or peg.5206. EC 3.1.5.1
- R04594 (rxn03150): alpha-ribazole 5'-phosphate + H2O => alpha-ribazole + phosphate [cytoplasm]. EC 3.1.3.73
- 4-Nitrophenyl phosphate phosphohydrolase (rxn02166): 4-nitrophenyl phosphate + H2O => H(+) + 4-nitrophenol + phosphate [cytoplasm]. Genes: peg.2761 or peg.4224. EC 3.1.3.41, 3.1.3.1
- Lysophospholipase L1 (2-acylglycerophosphotidate, n-C14:1) (periplasm) (rxn08798): sn-glycerol 3-phosphate + tetradecenoic acid <=> 1-(7Z-tetradecenoyl)-sn-glycero-3-phosphate(2-) + H2O [cytoplasm]. Genes: peg.1705 or peg.4631. EC 3.1.1.5
- Lysophospholipase L1 (2-acylglycerophosphotidate, n-C16:1) (periplasm) (rxn08800): sn-glycerol 3-phosphate + hexadecenoate <=> 1-hexadec-9-enoyl-sn-glycerol 3-phosphate + H2O [cytoplasm]. Genes: peg.1705 or peg.4631. EC 3.1.1.5
- Lysophospholipase L1 (2-acylglycerophosphotidate, n-C18:1) (periplasm) (rxn08802): sn-glycerol 3-phosphate + octadecenoate <=> 1-octadec-11-enoyl-sn-glycerol 3-phosphate + H2O [cytoplasm]. Genes: peg.1705 or peg.4631. EC 3.1.1.5
- Lysophospholipase L1 (2-acylglycerophosphoethanolamine, n-C12:0) (periplasm) (rxn08803): sn-glycero-3-phosphoethanolamine + dodecanoate <=> 1-Acyl-sn-glycero-3-phosphoethanolamine dodecanoyl + H2O [cytoplasm]. Genes: peg.1705 or peg.4631. EC 3.1.1.5
- Lysophospholipase L1 (2-acylglycerophosphoethanolamine, n-C14:0) (periplasm) (rxn08804): sn-glycero-3-phosphoethanolamine + tetradecanoate <=> 1-Acyl-sn-glycero-3-phosphoethanolamine tetradecanoyl + H2O [cytoplasm]. Genes: peg.1705 or peg.4631. EC 3.1.1.5
- Lysophospholipase L1 (2-acylglycerophosphoethanolamine, n-C14:1) (periplasm) (rxn08805): sn-glycero-3-phosphoethanolamine + tetradecenoic acid <=> 1-Acyl-sn-glycero-3-phosphoethanolamine tetradec-7-enoyl + H2O [cytoplasm]. Genes: peg.1705 or peg.4631. EC 3.1.1.5
- Lysophospholipase L1 (2-acylglycerophosphoethanolamine, n-C16:0) (periplasm) (rxn08806): hexadecanoate + sn-glycero-3-phosphoethanolamine <=> 1-Acyl-sn-glycero-3-phosphoethanolamine hexadecanoyl + H2O [cytoplasm]. Genes: peg.1705 or peg.4631. EC 3.1.1.5
- Lysophospholipase L1 (2-acylglycerophosphoethanolamine, n-C16:1) (periplasm) (rxn08807): sn-glycero-3-phosphoethanolamine + hexadecenoate <=> 1-Acyl-sn-glycero-3-phosphoethanolamine hexadec-9-enoyl + H2O [cytoplasm]. Genes: peg.1705 or peg.4631. EC 3.1.1.5
- Lysophospholipase L1 (2-acylglycerophosphoethanolamine, n-C18:0) (periplasm) (rxn08808): L-2-Lysophosphatidylethanolamine + H2O => sn-glycero-3-phosphoethanolamine + octadecanoate [cytoplasm]. Genes: peg.1705 or peg.4631. EC 3.1.1.5
- Lysophospholipase L1 (2-acylglycerophosphoethanolamine, n-C18:1) (periplasm) (rxn08809): sn-glycero-3-phosphoethanolamine + octadecenoate <=> L-2-Lysophosphatidylethanolamine + H2O [cytoplasm]. Genes: peg.1705 or peg.4631. EC 3.1.1.5
- Lysophospholipase L1 (2-acylglycerophosphoglycerol, n-C14:0) (periplasm) (rxn08811): sn-glycero-3-phospho-(1'-rac-glycerol) + tetradecanoate <=> 1-Acyl-sn-glycero-3-phosphoglycerol tetradecanoyl + H2O [cytoplasm]. Genes: peg.1705 or peg.4631. EC 3.1.1.5
- Lysophospholipase L1 (2-acylglycerophosphoglycerol, n-C14:1) (periplasm) (rxn08812): sn-glycero-3-phospho-(1'-rac-glycerol) + tetradecenoic acid <=> 1-Acyl-sn-glycero-3-phosphoglycerol tetradec-7-enoyl + H2O [cytoplasm]. Genes: peg.1705 or peg.4631. EC 3.1.1.5
- Lysophospholipase L1 (2-acylglycerophosphoglycerol, n-C16:0) (periplasm) (rxn08813): hexadecanoate + sn-glycero-3-phospho-(1'-rac-glycerol) <=> 1-Acyl-sn-glycero-3-phosphoglycerol hexadecanoyl + H2O [cytoplasm]. Genes: peg.1705 or peg.4631. EC 3.1.1.5
- Lysophospholipase L1 (2-acylglycerophosphoglycerol, n-C16:1) (periplasm) (rxn08814): sn-glycero-3-phospho-(1'-rac-glycerol) + hexadecenoate <=> 1-Acyl-sn-glycero-3-phosphoglycerol hexadec-9-enoyl + H2O [cytoplasm]. Genes: peg.1705 or peg.4631. EC 3.1.1.5
- Lysophospholipase L1 (2-acylglycerophosphoglycerol, n-C18:0) (periplasm) (rxn08815): sn-glycero-3-phospho-(1'-rac-glycerol) + octadecanoate <=> 1-Acyl-sn-glycero-3-phosphoglycerol octadecanoyl + H2O [cytoplasm]. Genes: peg.1705 or peg.4631. EC 3.1.1.5
- Lysophospholipase L1 (2-acylglycerophosphoglycerol, n-C18:1) (periplasm) (rxn08816): sn-glycero-3-phospho-(1'-rac-glycerol) + octadecenoate <=> 1-Acyl-sn-glycero-3-phosphoglycerol octadec-11-enoyl + H2O [cytoplasm]. Genes: peg.1705 or peg.4631. EC 3.1.1.5
- Lysophospholipase L2 (2-acylglycerophosphotidate, n-C14:1) (rxn08819): sn-glycerol 3-phosphate + tetradecenoic acid <=> 2-tetradec-7-enoyl-sn-glycerol 3-phosphate + H2O [cytoplasm]. Genes: peg.1705 or peg.4631. EC 3.1.1.5
- Lysophospholipase L2 (2-acylglycerophosphotidate, n-C16:1) (rxn08821): sn-glycerol 3-phosphate + hexadecenoate <=> 2-hexadec-9-enoyl-sn-glycerol 3-phosphate + H2O [cytoplasm]. Genes: peg.1705 or peg.4631. EC 3.1.1.5
- Lysophospholipase L2 (2-acylglycerophosphotidate, n-C18:1) (rxn08823): sn-glycerol 3-phosphate + octadecenoate <=> 2-octadec-11-enoyl-sn-glycerol 3-phosphate + H2O [cytoplasm]. Genes: peg.1705 or peg.4631. EC 3.1.1.5
- Lysophospholipase L2 (2-acylglycerophosphoethanolamine, n-C12:0) (rxn08838): sn-glycero-3-phosphoethanolamine + dodecanoate <=> 2-Acyl-sn-glycero-3-phosphoethanolamine dodecanoyl + H2O [cytoplasm]. Genes: peg.1705 or peg.4631. EC 3.1.1.5
- Lysophospholipase L2 (2-acylglycerophosphoethanolamine, n-C14:0) (rxn08839): sn-glycero-3-phosphoethanolamine + tetradecanoate <=> 2-Acyl-sn-glycero-3-phosphoethanolamine tetradecanoyl + H2O [cytoplasm]. Genes: peg.1705 or peg.4631. EC 3.1.1.5
- Lysophospholipase L2 (2-acylglycerophosphoethanolamine, n-C14:1) (rxn08840): sn-glycero-3-phosphoethanolamine + tetradecenoic acid <=> 2-Acyl-sn-glycero-3-phosphoethanolamine tetradec-7-enoyl + H2O [cytoplasm]. Genes: peg.1705 or peg.4631. EC 3.1.1.5
- Lysophospholipase L2 (2-acylglycerophosphoethanolamine, n-C16:1) (rxn08842): sn-glycero-3-phosphoethanolamine + hexadecenoate <=> 2-Acyl-sn-glycero-3-phosphoethanolamine hexadec-9-enoyl + H2O [cytoplasm]. Genes: peg.1705 or peg.4631. EC 3.1.1.5
- Lysophospholipase L2 (2-acylglycerophosphoethanolamine, n-C18:1) (rxn08844): sn-glycero-3-phosphoethanolamine + octadecenoate <=> 2-Acyl-sn-glycero-3-phosphoethanolamine octadec-11-enoyl + H2O [cytoplasm]. Genes: peg.1705 or peg.4631. EC 3.1.1.5
- Lysophospholipase L2 (2-acylglycerophosphoglycerol, n-C12:0) (rxn08845): sn-glycero-3-phospho-(1'-rac-glycerol) + dodecanoate <=> 2-Acyl-sn-glycero-3-phosphoglycerol dodecanoyl + H2O [cytoplasm]. Genes: peg.1705 or peg.4631. EC 3.1.1.5
- Lysophospholipase L2 (2-acylglycerophosphoglycerol, n-C14:0) (rxn08846): sn-glycero-3-phospho-(1'-rac-glycerol) + tetradecanoate <=> 2-Acyl-sn-glycero-3-phosphoglycerol tetradecanoyl + H2O [cytoplasm]. Genes: peg.1705 or peg.4631. EC 3.1.1.5
- Lysophospholipase L2 (2-acylglycerophosphoglycerol, n-C14:1) (rxn08847): sn-glycero-3-phospho-(1'-rac-glycerol) + tetradecenoic acid <=> 2-Acyl-sn-glycero-3-phosphoglycerol tetradec-7-enoyl + H2O [cytoplasm]. Genes: peg.1705 or peg.4631. EC 3.1.1.5
- Lysophospholipase L2 (2-acylglycerophosphoglycerol, n-C16:0) (rxn08848): hexadecanoate + sn-glycero-3-phospho-(1'-rac-glycerol) <=> 2-Acyl-sn-glycero-3-phosphoglycerol hexadecanoyl + H2O [cytoplasm]. Genes: peg.1705 or peg.4631. EC 3.1.1.5
- Lysophospholipase L2 (2-acylglycerophosphoglycerol, n-C16:1) (rxn08849): sn-glycero-3-phospho-(1'-rac-glycerol) + hexadecenoate <=> 2-Acyl-sn-glycero-3-phosphoglycerol hexadec-9-enoyl + H2O [cytoplasm]. Genes: peg.1705 or peg.4631. EC 3.1.1.5
- Lysophospholipase L2 (2-acylglycerophosphoglycerol, n-C18:0) (rxn08850): sn-glycero-3-phospho-(1'-rac-glycerol) + octadecanoate <=> 2-Acyl-sn-glycero-3-phosphoglycerol octadecanoyl + H2O [cytoplasm]. Genes: peg.1705 or peg.4631. EC 3.1.1.5
- Lysophospholipase L2 (2-acylglycerophosphoglycerol, n-C18:1) (rxn08851): sn-glycero-3-phospho-(1'-rac-glycerol) + octadecenoate <=> 2-Acyl-sn-glycero-3-phosphoglycerol octadec-11-enoyl + H2O [cytoplasm]. Genes: peg.1705 or peg.4631. EC 3.1.1.5
- phosphatidylglycerol phosphate phosphatase (periplasm, n-C14:0) (rxn09101): Phosphatidylglycerophosphate (didodecanoyl, n-C12:0) + H2O => Phosphatidylglycerol didodecanoyl + phosphate [cytoplasm]. Genes: peg.1197. EC 3.1.3.27
- phosphatidylglycerol phosphate phosphatase (periplasm, n-C14:0) (rxn09102): Phosphatidylglycerophosphate (ditetradecanoyl, n-C14:0) + H2O => Phosphatidylglycerol ditetradecanoyl + phosphate [cytoplasm]. Genes: peg.1197. EC 3.1.3.27
- phosphatidylglycerol phosphate phosphatase (periplasm, n-C14:1) (rxn09103): Phosphatidylglycerophosphate (ditetradec-7-enoyl, n-C14:1) + H2O => Phosphatidylglycerol ditetradec-7-enoyl + phosphate [cytoplasm]. Genes: peg.1197. EC 3.1.3.27
- phosphatidylglycerol phosphate phosphatase (periplasm, n-C18:1) (rxn09107): Phosphatidylglycerophosphate (dioctadec-11-enoyl, n-C18:1) + H2O => Phosphatidylglycerol dioctadec-11-enoyl + phosphate [cytoplasm]. Genes: peg.1197. EC 3.1.3.27
- Phospholipase A1 (phosphatidylglycerol, n-C18:0) (periplasm) (rxn09142): 2-Acyl-sn-glycero-3-phosphoglycerol octadecanoyl + octadecanoate <=> Phosphatidylglycerol dioctadecanoyl + H2O [cytoplasm]. EC 3.1.1.32
- isoheptadecanoyl-Phosphatidylglycerophosphate phosphohydrolase (rxn10265): Diisoheptadecanoylphosphatidylglycerophosphate + H2O => Diisoheptadecanoylphosphatidylglycerol + phosphate [cytoplasm]. Genes: peg.1197. EC 3.1.3.27
- anteisoheptadecanoyl-Phosphatidylglycerophosphate phosphohydrolase (rxn10266): Dianteisoheptadecanoylphosphatidylglycerophosphate + H2O => Dianteisoheptadecanoylphosphatidylglycerol + phosphate [cytoplasm]. Genes: peg.1197. EC 3.1.3.27
- isotetradecanoyl-Phosphatidylglycerophosphate phosphohydrolase (rxn10267): Diisotetradecanoylphosphatidylglycerophosphate + H2O => Diisotetradecanoylphosphatidylglycerol + phosphate [cytoplasm]. Genes: peg.1197. EC 3.1.3.27
- isopentadecanoyl-Phosphatidylglycerophosphate phosphohydrolase (rxn10268): Diisopentadecanoylphosphatidylglycerophosphate + H2O => Diisopentadecanoylphosphatidylglycerol + phosphate [cytoplasm]. Genes: peg.1197. EC 3.1.3.27
- anteisopentadecanoyl-Phosphatidylglycerophosphate phosphohydrolase (rxn10269): Dianteisopentadecanoylphosphatidylglycerophosphate + H2O => Dianteisopentadecanoylphosphatidylglycerol + phosphate [cytoplasm]. Genes: peg.1197. EC 3.1.3.27
- isohexadecanoyl-Phosphatidylglycerophosphate phosphohydrolase (rxn10270): Diisohexadecanoylphosphatidylglycerophosphate + H2O => Diisohexadecanoylphosphatidylglycerol + phosphate [cytoplasm]. Genes: peg.1197. EC 3.1.3.27
- Lysophospholipase L1 (2-acylglycerophosphotidate, n-C16:0) (periplasm) (rxn08799): hexadecanoate + sn-glycerol 3-phosphate <=> 1-hexadecanoyl-sn-glycerol 3-phosphate + H2O [cytoplasm]. Genes: peg.1705 or peg.4631. EC 3.1.1.5
- Lysophospholipase L2 (2-acylglycerophosphoethanolamine, n-C16:0) (rxn08841): hexadecanoate + sn-glycero-3-phosphoethanolamine + H(+) <=> 2-hexadecanoyl-sn-glycero-3-phosphoethanolamine + H2O [cytoplasm]. Genes: peg.1705 or peg.4631. EC 3.1.1.5
- Lysophospholipase L2 (2-acylglycerophosphoethanolamine, n-C18:0) (rxn08843): sn-glycero-3-phosphoethanolamine + H(+) + octadecanoate <=> 2-octadecanoyl-sn-glycero-3-phosphoethanolamine zwitterion + H2O [cytoplasm]. Genes: peg.1705 or peg.4631. EC 3.1.1.5
- 2'-Deoxyguanosine 5'-monophosphate phosphohydrolase (rxn01445): dGMP + H2O => 2'-deoxyguanosine + phosphate [cytoplasm]. Genes: peg.2905 or peg.3983 or peg.5639. EC 3.1.3.5, 3.1.3.89, 3.1.3.2
- phosphatidylglycerol phosphate phosphatase (periplasm, n-C16:0) (rxn09104): Phosphatidylglycerophosphate dihexadecanoyl + H2O => Phosphatidylglycerol dihexadecanoyl + phosphate [cytoplasm]. Genes: peg.1197. EC 3.1.3.27
- phosphatidylglycerol phosphate phosphatase (periplasm, n-C16:1) (rxn09105): Phosphatidylglycerophosphate dihexadec-9-enoyl + H2O => Phosphatidylglycerol dihexadec-9-enoyl + phosphate [cytoplasm]. Genes: peg.1197. EC 3.1.3.27
- phosphatidylglycerol phosphate phosphatase (periplasm, n-C18:0) (rxn09106): Phosphatidylglycerophosphate dioctadecanoyl + H2O => Phosphatidylglycerol dioctadecanoyl + phosphate [cytoplasm]. Genes: peg.1197. EC 3.1.3.27
- (S)-3-Hydroxyisobutyryl-CoA hydrolase (rxn03433): (R)-3-hydroxy-isobutanoyl-CoA + H2O => CoA + 3-hydroxy-2-methylpropanoate + H(+) [cytoplasm]. Genes: peg.2166. EC 3.1.2.4
- 2',3'-Cyclic GMP 3'-nucleotidohydrolase (rxn03483): 2',3'-cyclophospho-GMP + H2O => H(+) + 3'-GMP [cytoplasm]. Genes: peg.4006 or peg.5503 or peg.5586. EC 3.1.4.16
- [Acyl-carrier-protein] 4'-pantetheine-phosphohydrolase (rxn06022): Apoprotein [acyl carrier protein] + (R)-4'-phosphopantetheine <=> ACP + H2O [cytoplasm]. EC 3.1.4.14
- Guanosine 5'-monophosphate phosphohydrolase (rxn00913): GMP + H2O => guanosine + phosphate [cytoplasm]. Genes: peg.2905 or peg.3983 or peg.5639. EC 3.1.3.5, 3.1.3.2
- Nicotinamide ribonucleotide phosphohydrolase (rxn01670): beta-nicotinamide D-ribonucleotide + H2O => beta-nicotinamide D-riboside + phosphate [cytoplasm]. Genes: peg.2905 or peg.3983 or peg.5639. EC 3.1.3.5
- Nicotinate D-ribonucleotide phosphohydrolase (rxn02400): nicotinate beta-D-ribonucleotide + H2O => beta-D-ribosylnicotinate + phosphate [cytoplasm]. Genes: peg.2905 or peg.3983 or peg.5639. EC 3.1.3.5
- Xanthosine 5'-phosphate phosphohydrolase (rxn01961): XMP + H2O => xanthosine + phosphate [cytoplasm]. Genes: peg.2905 or peg.3983 or peg.5639. EC 3.1.3.5
- Inosine 5'-monophosphate phosphohydrolase (rxn00831): IMP + H2O => inosine + phosphate [cytoplasm]. Genes: peg.2905 or peg.3983 or peg.5639. EC 3.1.3.5, 3.1.3.99
- Uridine 5'-monophosphate phosphohydrolase (rxn00708): UMP + H2O => uridine + phosphate [cytoplasm]. Genes: peg.2905 or peg.3983 or peg.5639. EC 3.1.3.5, 3.1.3.2, 3.1.3.91
- Adenosine 5'-monophosphate phosphohydrolase (rxn00132): AMP + H2O => adenosine + phosphate [cytoplasm]. Genes: peg.2905 or peg.3983 or peg.5639. EC 3.1.3.5, 3.1.3.2
- 6-Phospho-D-glucono-1,5-lactone lactonohydrolase (rxn01476): 6-phospho-D-glucono-1,5-lactone + H2O <=> 6-phospho-D-gluconate + H(+) [cytoplasm]. Genes: peg.3139. EC 3.1.1.31
- 2',3'-Cyclic AMP 3'-nucleotidohydrolase (rxn02521): 2',3'-cyclophospho-AMP + H2O => 3'-AMP + H(+) [cytoplasm]. Genes: peg.4006 or peg.5503 or peg.5586. EC 3.1.4.16
- 2',3'-Cyclic UMP 3'-nucleotidohydrolase (rxn02522): 2',3'-cyclophospho-UMP + H2O => 3'-UMP + H(+) [cytoplasm]. Genes: peg.4006 or peg.5503 or peg.5586. EC 3.1.4.16
- sn-Glycero-3-phosphocholine glycerophosphohydrolase (rxn00758): sn-glycerol 3-phosphate + H(+) + choline <=> sn-glycerol 3-phosphocholine + H2O [cytoplasm]. Genes: peg.552 or peg.3261 or peg.2456 or peg.4049. EC 3.1.4.46, 3.1.4.2
- Glycerophosphodiester phosphodiesterase (rxn08669): sn-glycero-3-phospho-(1'-rac-glycerol) + H2O <=> sn-glycerol 3-phosphate + H(+) + glycerol [cytoplasm]. Genes: peg.552 or peg.3261 or peg.2456 or peg.4049. EC 3.1.4.46
- 2-hydroxy-5-(methylthio)-3-oxopent-1-enyl phosphate phosphohydrolase (rxn05106): 2-Hydroxy-3-keto-5-methylthiopentenyl-1-phosphate + H2O => 1,2-dihydroxy-3-keto-5-methylthiopentene + phosphate [cytoplasm]. Genes: peg.3919. EC 3.1.3.77, 3.1.3.87
- 1D-myo-Inositol 1-phosphate phosphohydrolase (rxn00881): 1D-myo-inositol 1-phosphate + H2O => myo-inositol + phosphate [cytoplasm]. Genes: peg.3834. EC 3.1.3.25
- 1D-myo-Inositol 4-phosphate phosphohydrolase (rxn00882): 1D-myo-inositol 4-phosphate + H2O => myo-inositol + phosphate [cytoplasm]. Genes: peg.3834. EC 3.1.3.25
- 1D-myo-Inositol 3-phosphate phosphohydrolase (rxn00883): 1D-myo-inositol 3-phosphate + H2O => myo-inositol + phosphate [cytoplasm]. Genes: peg.3834. EC 3.1.3.25
- sn-Glycero-3-phosphoethanolamine glycerophosphohydrolase (rxn01073): sn-glycero-3-phosphoethanolamine + H2O <=> sn-glycerol 3-phosphate + H(+) + ethanolamine [cytoplasm]. Genes: peg.552 or peg.3261 or peg.2456 or peg.4049. EC 3.1.4.2, 3.1.4.46
- D-Fructose-1,6-bisphosphate 1-phosphohydrolase (rxn00549): beta-D-fructose 1,6-bisphosphate + H2O => beta-D-fructose 6-phosphate + phosphate [cytoplasm]. Genes: peg.5161 or peg.4806. EC 3.1.3.11
- 2,3-diketo-5-methylthiopentyl-1-phosphate keto---enol-isomerase (rxn05105): 2-Hydroxy-3-keto-5-methylthiopentenyl-1-phosphate => 5-methylsulfanyl-2,3-dioxopentyl phosphate [cytoplasm]. Genes: peg.3918. EC 3.1.3.77, 5.3.2.5
- 2-Amino-4-hydroxy-6-(erythro-1,2,3-trihydroxypropyl) dihydropteridine triphosphate phosphohydrolase (alkaline optimum) (rxn03167): 7,8-Dihydroneopterin 3'-triphosphate + 3 H2O => Dihydroneopterin + 3 H(+) + 3 phosphate [cytoplasm]. Genes: peg.2761 or peg.4224. EC 3.1.3.1
- Cytidine-5'-monophosphate phosphohydrolase (rxn00363): CMP + H2O => cytidine + phosphate [cytoplasm]. Genes: peg.2905 or peg.3983 or peg.5639. EC 3.1.3.5, 3.1.3.91, 3.1.3.2
- 2',3'-Cyclic CMP 3'-nucleotidohydrolase (rxn02762): 2',3'-cyclophospho-CMP + H2O => H(+) + 3'-CMP [cytoplasm]. Genes: peg.4006 or peg.5503 or peg.5586. EC 3.1.4.16
- Glycerone phosphate phosphohydrolase (rxn00743): dihydroxyacetone phosphate + H2O => dihydroxyacetone + phosphate [cytoplasm]. Genes: peg.2761 or peg.4224. EC 3.1.3.1
